Lipoprotein biosynthesis (signal peptide cleavage) in Rhodoferax sediminis

Class: Protein modification. Proteins placed by automatic annotation (unreviewed entries).

Other members. Genes: lspA (EUB48_05565, A0A515D8T2)
